Organism: Hippocampus comes. Proteins placed by automatic annotation (unreviewed entries).

Sub-pathway: pyruvate from L-alanine
Step 1 of 1: alanine transaminase (EC 2.6.1.2). Genes: ENSHCOG00000005414.1 (A0A3Q2XHU1), ENSHCOG00000013865.1 (A0A3Q2Y2J0), ENSHCOG00000000688.1 (A0A3Q2YBE3)
  L-alanine + 2-oxoglutarate = pyruvate + L-glutamate [RHEA:19453]

Pathway: L-alanine degradation via transaminase pathway (amino-acid degradation) in Hippocampus comes.
